Drug metabolism in Lactobacillus fermentum F 6
Subsystem of AGORA2 Lactobacillus fermentum F 6, a genome-scale metabolic model of Lactobacillus fermentum F 6, version 2.01. It holds 4 reactions and 3 genes.
Reactions are grouped by the subsystem they have in other AGORA2 strains.

1. Chloramphenicol Microbiota nitroreduction
   Chloramphenicol + H+ + NADPH <=> H2O + NADP+ + Nitrosochloramphenicol  (cytoplasm)
   Genes: 767453.3.153.peg or 767453.3.182.peg

2. Clonazepam Microbiota nitroreduction
   Clonazepam + 3 H+ + 3 NADPH <=> 7-Aminoclonazepam + 2 H2O + 3 NADP+  (cytoplasm)
   Genes: 767453.3.153.peg or 767453.3.182.peg

3. Cytosine Deaminase (5-Fluorocytosine)
   5-Fluorocytosine + H2O + H+ => 5-Fluorouracil + Ammonium  (cytoplasm)
   Genes: 767453.3.975.peg

4. Nitrazepam Microbiota nitroreduction
   3 H+ + 3 NADPH + Nitrazepam, Benzalin, Neozepam <=> 7-Amino Nitrozepam + 2 H2O + 3 NADP+  (cytoplasm)
   Genes: 767453.3.153.peg or 767453.3.182.peg